Organism: Coccomyxa subellipsoidea C-169
Source: CsubellipsoideaCyc 1.0 (computationally predicted pathway/genome database)

Reactions in order:
1. uridine + H2O => D-ribofuranose + uracil (EC 3.2.2.3)
   no enzyme is linked to this step in the database
   follows step 3
2. 5-phospho-α-D-ribose 1-diphosphate + uracil => diphosphate + UMP (EC 2.4.2.9)
   enzyme: uracil phosphoribosyltransferase, encoded by 31146, 34114; evidence: computational
3. UMP + H2O => uridine + phosphate (EC 3.1.3.5)
   no enzyme is linked to this step in the database
   follows step 4
4. uridine + GTP => H+ + UMP + GDP (EC 2.7.1.48)
   enzyme: GTP:uridine 5'-phosphotransferase, encoded by 31146; evidence: computational

Genes (6): 31146, 34114, 29586, 16740, 58585, 27243

This is the pathway pyrimidine salvage pathway

Identifier: PWYQT-4445
Pathway class: Pyrimidine Nucleotide Biosynthesis
Linked pathways: 5-phospho-α-D-ribose 1-diphosphate -> PRPP biosynthesis I; UMP -> UMP biosynthesis I
Evidence: computational

Summary:
Supporting evidence for this pathway in Coccomyxa subellipsoidea C-169: This pathway is on the list of Accept-If-Predicted Pathways, which includes pathways that are present widely throughout the plant kingdom. 

Summary from MetaCyc:
